L-methionine biosynthesis via de novo pathway in Rhizobium gallicum bv. gallicum R602sp

Class: Amino-acid biosynthesis. Proteins placed by automatic annotation (unreviewed entries).

Sub-pathway: L-homocysteine from O-succinyl-L-homoserine
Step 1 of 1. Genes: metZ (RGR602_CH00552, A0A0B4X033)
  O-succinyl-L-homoserine + hydrogen sulfide = L-homocysteine + succinate [RHEA:27826]

Sub-pathway: L-homoserine from L-aspartate
Step 1 of 3: aspartate kinase (EC 2.7.2.4). Genes: lysC (RGR602_CH03672, A0A0B4X8P9)
  L-aspartate + ATP = 4-phospho-L-aspartate + ADP [RHEA:23776]
Step 2 of 3: aspartate-semialdehyde dehydrogenase (EC 1.2.1.11). Genes: asd (RGR602_CH04025, A0A0B4X7Z7)
  L-aspartate 4-semialdehyde + phosphate + NADP(+) = 4-phospho-L-aspartate + NADPH + H(+) [RHEA:24284]

Sub-pathway: L-methionine from L-homocysteine (MetH route)
Step 1 of 1: methionine synthase (EC 2.1.1.13). Genes: metH (RGR602_CH02556, A0A0B4X1R0)
  (6S)-5-methyl-5,6,7,8-tetrahydrofolate + L-homocysteine = (6S)-5,6,7,8-tetrahydrofolate + L-methionine [RHEA:11172]

Sub-pathway: O-acetyl-L-homoserine from L-homoserine
Step 1 of 1: homoserine O-acetyltransferase (EC 2.3.1.31). Genes: metA (RGR602_CH03928, A0A0B4X916)
  L-homoserine + acetyl-CoA = O-acetyl-L-homoserine + CoA [RHEA:13701]

Not placed at a step:
Other members. Genes: hom (RGR602_CH01751, A0A0B4WZK5)
